EMBL GEMs Granulicella rosea DSM 18704: Purine and Pyrimidine Biosynthesis
Organism: Granulicella rosea DSM 18704
22 reactions and 21 genes.
The model file names no subsystems; reactions are grouped by the subsystem or pathway that their identifiers have in BiGG, VMH, KEGG or MetaCyc, so a group may be only a fragment of its pathway.

1. Adenylosuccinate synthase, EC 6.3.4.4
   L-Aspartate + GTP + IMP => N6-(1,2-Dicarboxyethyl)-AMP + GDP + 2 H+ + Phosphate  (cytosol)
   Genes: WP_089409767.1

2. Adenylsuccinate lyase, EC 4.3.2.2
   N6-(1,2-Dicarboxyethyl)-AMP <=> AMP + Fumarate  (cytosol)
   Genes: WP_089408331.1

3. Adenylosuccinate lyase, EC 4.3.2.2
   (S)-2-[5-Amino-1-(5-phospho-D-ribosyl)imidazole-4-carboxamido]succinate <=> 5-Amino-1-(5-Phospho-D-ribosyl)imidazole-4-carboxamide + Fumarate  (cytosol)
   Genes: WP_089408331.1

4. Phosphoribosylaminoimidazolecarboxamide formyltransferase, EC 2.1.2.3
   10-Formyltetrahydrofolate + 5-Amino-1-(5-Phospho-D-ribosyl)imidazole-4-carboxamide <=> 5-Formamido-1-(5-phospho-D-ribosyl)imidazole-4-carboxamide + 5,6,7,8-Tetrahydrofolate  (cytosol)
   Genes: WP_089408020.1

5. IMP cyclohydrolase, EC 3.5.4.10
   H2O + IMP <=> 5-Formamido-1-(5-phospho-D-ribosyl)imidazole-4-carboxamide  (cytosol)
   Genes: WP_089408020.1

6. Phosphoribosylglycinamide formyltransferase, EC 2.1.2.2
   10-Formyltetrahydrofolate + N1-(5-Phospho-D-ribosyl)glycinamide <=> N2-Formyl-N1-(5-phospho-D-ribosyl)glycinamide + H+ + 5,6,7,8-Tetrahydrofolate  (cytosol)
   Genes: WP_089407475.1

7. Phosphoribosylformylglycinamidine synthase, EC 6.3.5.3
   ATP + N2-Formyl-N1-(5-phospho-D-ribosyl)glycinamide + L-Glutamine + H2O => ADP + 2-(Formamido)-N1-(5-phospho-D-ribosyl)acetamidine + L-Glutamate + H+ + Phosphate  (cytosol)
   Genes: WP_089408069.1 or WP_089409800.1

8. Phosphoribosylaminoimidazole synthase, EC 6.3.3.1
   ATP + 2-(Formamido)-N1-(5-phospho-D-ribosyl)acetamidine => ADP + 5-amino-1-(5-phospho-D-ribosyl)imidazole + 2 H+ + Phosphate  (cytosol)
   Genes: WP_089409784.1

9. Phosphoribosylaminoimidazole carboxylase, EC 6.3.4.18
   5-amino-1-(5-phospho-D-ribosyl)imidazole + ATP + Bicarbonate => 5-phosphoribosyl-5-carboxyaminoimidazole + ADP + H+ + Phosphate  (cytosol)
   Genes: WP_089407954.1

10. Phosphoribosylaminoimidazole carboxylase (mutase rxn), EC 5.4.99.18
   5-amino-1-(5-phospho-D-ribosyl)imidazole-4-carboxylate <=> 5-phosphoribosyl-5-carboxyaminoimidazole  (cytosol)
   Genes: WP_089406829.1 or WP_089407954.1

11. Aspartate carbamoyltransferase, EC 2.1.3.2
   L-Aspartate + Carbamoyl phosphate => N-Carbamoyl-L-aspartate + H+ + Phosphate  (cytosol)
   Genes: WP_089406592.1

12. Dihydroorotase, EC 3.5.2.3
   (S)-Dihydroorotate + H2O <=> N-Carbamoyl-L-aspartate + H+  (cytosol)
   Genes: WP_089406506.1 or WP_089406593.1

13. CTP synthase (glutamine), EC 6.3.4.2
   ATP + L-Glutamine + H2O + UTP => ADP + CTP + L-Glutamate + 2 H+ + Phosphate  (cytosol)
   Genes: WP_089409695.1

14. Dihydoorotic acid dehydrogenase  irreversible, EC 1.3.99.11
   (S)-Dihydroorotate + O2 => Hydrogen peroxide + Orotate  (cytosol)

15. Orotate phosphoribosyltransferase, EC 2.4.2.10
   Orotidine 5'-phosphate + Diphosphate <=> Orotate + 5-Phospho-alpha-D-ribose 1-diphosphate  (cytosol)
   Genes: WP_089407597.1 or WP_089408320.1

16. Glutamine phosphoribosyldiphosphate amidotransferase, EC 2.4.2.14
   L-Glutamine + H2O + 5-Phospho-alpha-D-ribose 1-diphosphate => L-Glutamate + Diphosphate + 5-Phospho-beta-D-ribosylamine  (cytosol)
   Genes: WP_089409799.1

17. Phosphoribosylglycinamide synthase, EC 6.3.4.13
   ATP + Glycine + 5-Phospho-beta-D-ribosylamine <=> ADP + N1-(5-Phospho-D-ribosyl)glycinamide + H+ + Phosphate  (cytosol)
   Genes: WP_089406724.1

18. IMP dehydrogenase, EC 1.1.1.205
   H2O + IMP + NAD+ => H+ + NADH + Xanthosine 5'-phosphate  (cytosol)
   Genes: WP_089409035.1

19. GMP synthase, EC 6.3.5.2
   ATP + Ammonium + Xanthosine 5'-phosphate => AMP + GMP + 2 H+ + Diphosphate  (cytosol)
   Genes: WP_089406983.1

20. GMP synthase, EC 6.3.5.2
   ATP + L-Glutamine + H2O + Xanthosine 5'-phosphate => AMP + L-Glutamate + GMP + 2 H+ + Diphosphate  (cytosol)
   Genes: WP_089406983.1

21. Orotidine-5'-phosphate decarboxylase, EC 4.1.1.23
   H+ + Orotidine 5'-phosphate => CO2 + UMP  (cytosol)
   Genes: WP_089407597.1 or WP_089408591.1

22. Phosphoribosylaminoimidazolesuccinocarboxamide synthase, EC 6.3.2.6
   5-amino-1-(5-phospho-D-ribosyl)imidazole-4-carboxylate + L-Aspartate + ATP => (S)-2-[5-Amino-1-(5-phospho-D-ribosyl)imidazole-4-carboxamido]succinate + ADP + H+ + Phosphate  (cytosol)
   Genes: WP_089407936.1

Genes: WP_089408331.1, WP_089409767.1, WP_089408020.1, WP_089407954.1, WP_089406829.1, WP_089406592.1, WP_089409695.1, WP_089406506.1, WP_089406593.1, WP_089407475.1, WP_089409799.1, WP_089406983.1, WP_089409035.1, WP_089407597.1, WP_089408591.1, WP_089408320.1, WP_089406724.1, WP_089409784.1, WP_089407936.1, WP_089408069.1, WP_089409800.1